Nucleotide interconversion in Lactobacillus algidus DSM 15638
Subsystem of AGORA2 Lactobacillus algidus DSM 15638, a genome-scale metabolic model of Lactobacillus algidus DSM 15638, version 2.01. It holds 46 reactions and 27 genes.
Reactions are grouped by the subsystem they have in other AGORA2 strains.

- AMP + ATP ⇌ 2 ADP in the cytoplasm. Adenylate Kinase (EC 2.7.4.3), encoded by FC66_RS06735.
- ADPribose + H2O → AMP + 2 H+ + alpha-D-Ribose 5-phosphate in the cytoplasm. ADPribose Diphosphatase (EC 3.6.1.13), encoded by FC66_RS02955.
- H2O + adenosine 3,5-bismonophosphate(4-) → AMP + phosphate in the cytoplasm. 3, 5-Bisphosphate Nucleotidase (EC 3.1.3.7, 3.1.3.97), no gene assigned.
- ATP + Cytidine → ADP + CMP + H+ in the cytoplasm. ATPcytidine 5-Phosphotransferase (EC 2.7.1.213, 2.7.1.48), encoded by FC66_RS05570.
- Cytidine + GTP → CMP + GDP + H+ in the cytoplasm. cytidine kinase (GTP) (EC 2.7.1.213, 2.7.1.48), encoded by FC66_RS05570.
- Cytidine + ITP(3-) → CMP + H+ + IDP(3-) in the cytoplasm. ITPcytidine 5-phosphotransferase (EC 2.7.4.14), encoded by FC66_RS01290.
- ATP + CMP ⇌ ADP + CDP in the cytoplasm. Cytidylate Kinase (CMP) (EC 2.7.4.14, 2.7.4.25), encoded by FC66_RS01290.
- ATP + CDP ⇌ ADP + CTP in the cytoplasm. Nucleoside-Diphosphate Kinase (ATP:CDP) (EC 2.7.4.6), no gene assigned.
- CTP + Reduced thioredoxin → dCTP + H2O + Oxidized thioredoxin in the cytoplasm. ribonucleoside-triphosphate reductase (CTP) (EC 1.17.4.2), encoded by FC66_RS06235.
- CDP + Reduced thioredoxin → dCDP + H2O + Oxidized thioredoxin in the cytoplasm. Ribonucleoside-Diphosphate Reductase (CDP) (EC 1.17.4.1), encoded by FC66_RS04775 and FC66_RS04785 and FC66_RS04780.
- ATP + dCMP ⇌ ADP + dCDP in the cytoplasm. Cytidylate Kinase (dCMP) (EC 2.7.4.13, 2.7.4.14, 2.7.4.25), encoded by FC66_RS01290.
- ATP + 2-deoxyadenosine → ADP + dAMP(2-) + H+ in the cytoplasm. Deoxyadenosine Kinase (EC 2.7.1.145, 2.7.1.74, 2.7.1.76), encoded by FC66_RS05080 and FC66_RS05080.
- ATP + dAMP(2-) ⇌ ADP + dADP in the cytoplasm. ATP:AMP Phosphotransferase Ec:2.7.4.11, encoded by FC66_RS06735.
- dATP + GMP ⇌ dADP + GDP in the cytoplasm. guanylate kinase (GMPdATP) (EC 2.7.4.8), encoded by FC66_RS03275 or FC66_RS00675.
- ATP + Deoxyuridine → ADP + dUMP + H+ in the cytoplasm. Deoxyuridine Kinase (ATP:Deoxyuridine) (EC 2.7.1.145, 2.7.1.21), encoded by FC66_RS02495.
- dUMP + 5,10-Methylenetetrahydrofolate → 7,8-Dihydrofolate + dTMP in the cytoplasm. Thymidylate Synthase (EC 2.1.1.45), encoded by FC66_RS01235.
- ATP + dTMP → ADP + dTDP in the cytoplasm. DTMP Kinase (EC 2.7.4.12, 2.7.4.13, 2.7.4.9), encoded by FC66_RS04825.
- ATP + dTDP ⇌ ADP + dTTP in the cytoplasm. Nucleoside-Diphosphate Kinase (ATP:dTDP) (EC 2.7.4.6), no gene assigned.
- Deoxyuridine + phosphate ⇌ 2-Deoxy-D-ribose 1-phosphate + uracil in the cytoplasm. Deoxyuridine Phosphorylase (EC 2.4.2.1, 2.4.2.2, 2.4.2.3, 2.4.2.4), encoded by FC66_RS07010 or FC66_RS07005.
- Guanosine + H2O → Guanine + D-ribose in the cytoplasm. Guanosine ribohydrolase (EC 3.2.2.1), encoded by FC66_RS04425 or FC66_RS01505 or FC66_RS04020.
- H2O + Inosine → Hypoxanthine + D-ribose in the cytoplasm. Inosine hydrolase (EC 3.2.2.8), encoded by FC66_RS04425 or FC66_RS01505 or FC66_RS04020.
- ATP + GDP ⇌ ADP + GTP in the cytoplasm. Nucleoside-Diphosphate Kinase (ATP:GDP) (EC 2.7.4.6), no gene assigned.
- ATP + UDP ⇌ ADP + UTP in the cytoplasm. Nucleoside-Diphosphate Kinase (ATP:UDP) (EC 2.7.4.6), no gene assigned.
- ATP + Ammonium + UTP → ADP + CTP + 2 H+ + phosphate in the cytoplasm. CTP Synthase (NH3) (EC 6.3.4.2), encoded by FC66_RS05815.
- Cytidine + UTP → CMP + H+ + UDP in the cytoplasm. UTPcytidine 5-phosphotransferase (EC 2.7.1.48), encoded by FC66_RS05570.
- Reduced thioredoxin + UTP → dUTP + H2O + Oxidized thioredoxin in the cytoplasm. ribonucleoside-triphosphate reductase (UTP) (EC 1.17.4.2), encoded by FC66_RS06235.
- Adenosine + phosphate ⇌ Adenine + alpha-D-Ribose 1-phosphate in the cytoplasm. Purine-Nucleoside Phosphorylase (Adenosine) (EC 2.4.2.1), encoded by FC66_RS07010.
- Adenine + H2O + H+ → Hypoxanthine + Ammonium in the cytoplasm. adenine deaminase (EC 3.5.4.2), encoded by FC66_RS03725 or FC66_RS03730.
- phosphate + xanthosine ⇌ alpha-D-Ribose 1-phosphate + Xanthine in the cytoplasm. Purine-Nucleoside Phosphorylase (Xanthosine) (EC 2.4.2.-, 2.4.2.1), encoded by FC66_RS07010.
- ADP + Reduced thioredoxin → dADP + H2O + Oxidized thioredoxin in the cytoplasm. Ribonucleoside-Diphosphate Reductase (ADP) (EC 1.17.4.1), encoded by FC66_RS04780 and FC66_RS04775 and FC66_RS04785.
- GDP + Reduced thioredoxin → dGDP + H2O + Oxidized thioredoxin in the cytoplasm. Ribonucleoside-Diphosphate Reductase (GDP) (EC 1.17.4.1), encoded by FC66_RS04780 and FC66_RS04785 and FC66_RS04775.
- ATP + dGMP ⇌ ADP + dGDP in the cytoplasm. Deoxyguanylate Kinase (dGMP:ATP) (EC 2.7.4.12, 2.7.4.13, 2.7.4.8), encoded by FC66_RS00675 or FC66_RS03275.
- Reduced thioredoxin + UDP → dUDP + H2O + Oxidized thioredoxin in the cytoplasm. Ribonucleoside-Diphosphate Reductase (UDP) (EC 1.17.4.1), encoded by FC66_RS04780 and FC66_RS04775 and FC66_RS04785.
- ATP + Reduced thioredoxin → dATP + H2O + Oxidized thioredoxin in the cytoplasm. ribonucleoside-triphosphate reductase (ATP) (EC 1.17.4.2), encoded by FC66_RS06235.
- GTP + Reduced thioredoxin → dGTP + H2O + Oxidized thioredoxin in the cytoplasm. ribonucleoside-triphosphate reductase (GTP) (EC 1.17.4.2), encoded by FC66_RS06235.
- dGTP + H2O → Deoxyguanosine + triphosphate(5-) in the cytoplasm. Nucleoside triphosphate tripolyhydrolase (EC 3.1.5.1), encoded by FC66_RS05800.
- ATP + Deoxyguanosine → ADP + dGMP + H+ in the cytoplasm. ATP:Deoxyguanosine 5-Phosphotransferase (EC 2.7.1.113), encoded by FC66_RS05080 and FC66_RS05080.
- AMP + triphosphate(5-) ⇌ ADP + Diphosphate in the cytoplasm. adenylate kinase (Inorganic triphosphate) (EC 2.7.4.3), encoded by FC66_RS06735.
- ATP + Thymidine → ADP + dTMP + H+ in the cytoplasm. Thymidine Kinase (ATP:Thymidine) (EC 2.7.1.145, 2.7.1.21), encoded by FC66_RS02495.
- ATP + UMP ⇌ ADP + UDP in the cytoplasm. UMP Kinase (EC 2.7.4.14, 2.7.4.22, 2.7.4.4), no gene assigned.
- H2O + xanthosine → D-ribose + Xanthine in the cytoplasm. Xanthosine hydrolase (EC 3.2.2.8), encoded by FC66_RS04020 or FC66_RS01505 or FC66_RS04425.
- L-aspartate + GTP + IMP → N6-(1,2-Dicarboxyethyl)-AMP + GDP + 2 H+ + phosphate in the cytoplasm. Adenylosuccinate Synthase (EC 6.3.4.4), encoded by FC66_RS04235.
- ATP + GMP ⇌ ADP + GDP in the cytoplasm. Guanylate Kinase (GMP:ATP) (EC 2.7.4.8), encoded by FC66_RS00675 or FC66_RS03275.
- GMP + 2 H+ + NADPH → IMP + NADP+ + Ammonium in the cytoplasm. GMP Reductase (EC 1.7.1.7), encoded by FC66_RS06350.
- H2O + IMP + NAD+ → H+ + NADH + Xanthosine 5-phosphate in the cytoplasm. IMP Dehydrogenase (EC 1.1.1.205), encoded by FC66_RS04465.
- ATP + L-glutamine + H2O + Xanthosine 5-phosphate → AMP + L-glutamate + GMP + 2 H+ + Diphosphate in the cytoplasm. GMP Synthase (EC 6.3.5.2), encoded by FC66_RS05105.